Lipids in Geodermatophilus ruber DSM 45317
Subsystem of EMBL GEMs Geodermatophilus ruber DSM 45317, a genome-scale metabolic model of Geodermatophilus ruber DSM 45317. It holds 5 reactions and 4 genes.
The model file names no subsystems; reactions are grouped by the subsystem or pathway that their identifiers have in BiGG, VMH, KEGG or MetaCyc, so a group may be only a fragment of its pathway.

1. Acetyl CoA C acyltransferase  decanoyl CoA (ACACT5r_1), EC 2.3.1.16
   Acetyl-CoA + Decanoyl CoA <=> 3-Oxododecanoyl-CoA + CoA  (cytosol)
   Genes: WP_091325500.1

2. Acetyl CoA C acyltransferase  dodecanoyl CoA (ACACT6r_1)
   Acetyl-CoA + Dodecanoyl CoA n C120CoA <=> 3-Oxotetradecanoyl-CoA + CoA  (cytosol)
   Genes: WP_091325500.1

3. Acyl CoA dehydrogenase  2 methylbutnoyl CoA (ACOAD20), EC 1.3.99.2
   O2 + 2 2-Methylbutanoyl-CoA => 2 H2O + 2 Trans-2-Methylbut-2-enoyl-CoA  (cytosol)
   Genes: WP_091320170.1 or WP_091324180.1

4. Acyl CoA dehydrogenase  decanoyl CoA (ACOAD4_1), EC 1.1.1, 1.3.99.3
   NAD+ + Decanoyl CoA <=> Trans-Dec-2-enoyl-CoA + H+ + NADH  (cytosol)
   Genes: WP_091324180.1 or WP_091329664.1

5. Acyl CoA dehydrogenase  dodecanoyl CoA (ACOAD5_1)
   NAD+ + Dodecanoyl CoA n C120CoA <=> H+ + NADH + Trans Dodec 2 enoyl CoA  (cytosol)
   Genes: WP_091324180.1 or WP_091329664.1

Genes: WP_091325500.1, WP_091320170.1, WP_091324180.1, WP_091329664.1